A KEGG organism pathway
Organism: Cyanidioschyzon merolae (Eukaryotes > Plants > Red algae > Bangiophyceae)
The steps and any description are KEGG's general ones. This genome's genes are matched to them by orthology.

## Interactions and regulation (reference wiring, genes placed by orthology)
- Key: -> activation, -| inhibition, => induced expression, =| repressed expression, --- binding, -+- dissociation, ..> indirect effect, -/- lost interaction, ... state change.
- CYME_CMI027C [PEX1] is linked to CYME_CML252C [PEX6] (relation type not given)
- CYME_CMK122C [PEX13] is linked to CYME_CMN043C [PEX14] (relation type not given)
- CYME_CMK124C [PEX5] is linked to CYME_CMN043C [PEX14] (relation type not given)

## Genes
- CYME_CMB141C: similar to peroxisomal biogenesis factor 3 [K13336]
- CYME_CMQ019C: hypothetical protein [K13337]
- CYME_CMC011C: ATP-binding cassette, sub-family D, member 3 [K05677; EC 7.6.2.4]
- CYME_CMI027C: probable AAA ATPase associated with peroxisome biosynthesis PEX1 [K13338; EC 3.6.4.-]
- CYME_CML252C: probable peroxisomal biogenesis factor 6 [K13339; EC 3.6.4.-]
- CYME_CMK124C: similar to peroxisomal targeting signal type 1 receptor PEX5 [K13342]
- CYME_CMN043C: hypothetical protein [K13343]
- CYME_CMK122C: hypothetical protein [K13344]
- CYME_CMO084C: similar to C3HC4 zinc-binding integral peroxisomal membrane protein PEX12 [K13345]
- CYME_CMT012C: similar to C3HC4 zinc-binding integral peroxisomal membrane protein PEX10 [K13346; EC 2.3.2.27]
- CYME_CMD105C: similar to peroxisomal membrane protein PEX2 [K06664; EC 2.3.2.27, 2.3.2.36]
- CYME_CMG125C: similar to peroxisomal membrane protein PMP22 [K13347]
- CYME_CMS031C: similar to peroxisomal membrane protein PMP22 [K13348]
- CYME_CMS057C: similar to peroxisomal membrane protein PMP22 [K13348]
- CYME_CMG206C: similar to peroxisomal membrane protein PMP22 [K13348]
- CYME_CMO253C: similar to peroxisomal membrane protein PMP22 [K13348]
- CYME_CMK115C: acyl-CoA oxidase ACX3 [K00232; EC 1.3.3.6]
- CYME_CMT459C: long-chain-fatty-acid CoA ligase [K01897; EC 6.2.1.3]
- CYME_CML197C: probable long-chain fatty acid coenzyme A ligase [K01897; EC 6.2.1.3]
- CYME_CME186C: long chain acyl-CoA synthetase [K01897; EC 6.2.1.3]
- CYME_CMM006C: hypothetical protein [K03426; EC 3.6.1.22]
- CYME_CMS429C: serine-glyoxylate aminotransferase [K00830; EC 2.6.1.44, 2.6.1.45, 2.6.1.51]
- CYME_CMM177C: similar to D-amino acid oxidase [K00273; EC 1.4.3.3]
- CYME_CMT216C: isocitrate dehydrogenase, cytosolic [K00031; EC 1.1.1.42]
- CYME_CMA068C: hydroxymethylglutaryl-CoA lyase, mitochondrial precursor [K01640; EC 4.1.3.4]
- CYME_CMQ436C: glycolate oxidase, peroxysomal [K11517; EC 1.1.3.15]
- CYME_CMI050C: catalase [K03781; EC 1.11.1.6]
- CYME_CMN023C: manganese superoxide dismutase [K04564; EC 1.15.1.1]
- CYME_CMR158C: mitochondrial Mn superoxide dismutase [K04564; EC 1.15.1.1]
- CYME_CMT028C: Mn superoxide dismutase [K04564; EC 1.15.1.1]

The pathway described above: Peroxisome - Cyanidioschyzon merolae
KEGG pathway cme04146
Class: Cellular Processes > Transport and catabolism
